# Glycine, serine and threonine metabolism - Cedecea davisae
KEGG pathway cdav00260
Organism: Cedecea davisae (Prokaryotes > Bacteria > Enterobacteria > Cedecea)
The steps and any description are KEGG's general ones. This genome's genes are matched to them by orthology.
Only part of this genome's gene assignments is listed here.
Class: Metabolism > Amino acid metabolism

[Threonine biosynthesis, aspartate => homoserine => threonine (module M00018, partly present)]
Step 1: L-Aspartate => 4-Phospho-L-aspartate. ATP + L-Aspartate <=> ADP + 4-Phospho-L-aspartate (R00480, EC 2.7.2.4). Catalysed by aspartate kinase: lysC (ACG1VR_21630); bifunctional aspartokinase / homoserine dehydrogenase 1: thrA (ACG1VR_19660).
Step 2: 4-Phospho-L-aspartate => L-Aspartate 4-semialdehyde. L-Aspartate 4-semialdehyde + Orthophosphate + NADP+ <=> 4-Phospho-L-aspartate + NADPH + H+ (R02291, EC 1.2.1.11). Catalysed by aspartate-semialdehyde dehydrogenase: asd (ACG1VR_01115).
Step 3: L-Aspartate 4-semialdehyde <=> L-Homoserine. L-Homoserine + NAD+ <=> L-Aspartate 4-semialdehyde + NADH + H+ (R01773, EC 1.1.1.3). Catalysed by bifunctional aspartokinase / homoserine dehydrogenase 1: thrA. Alternatively: L-Homoserine + NADP+ <=> L-Aspartate 4-semialdehyde + NADPH + H+ (R01775, EC 1.1.1.3). Catalysed by bifunctional aspartokinase / homoserine dehydrogenase 1: thrA.
Step 4: L-Homoserine => O-Phospho-L-homoserine. ATP + L-Homoserine <=> ADP + O-Phospho-L-homoserine (R01771, EC 2.7.1.39). Catalysed by homoserine kinase: thrB (ACG1VR_19655).
Step 5: O-Phospho-L-homoserine => L-Threonine. Reaction R01466.

[Serine biosynthesis, glycerate-3P => serine (module M00020, partly present)]
Step 1: 3-Phospho-D-glycerate <=> 3-Phosphonooxypyruvate. Reaction R01513.
Step 2: 3-Phosphonooxypyruvate <=> O-Phospho-L-serine. O-Phospho-L-serine + 2-Oxoglutarate <=> 3-Phosphonooxypyruvate + L-Glutamate (R04173, EC 2.6.1.52). Catalysed by phosphoserine aminotransferase: serC (ACG1VR_15735).
Step 3: O-Phospho-L-serine => L-Serine. O-Phospho-L-serine + H2O <=> L-Serine + Orthophosphate (R00582, EC 3.1.3.3). Catalysed by phosphoserine phosphatase: serB (ACG1VR_19765).

[Glycine cleavage system (module M00621, partly present)]
Step 1: Glycine + Lipoylprotein => [Protein]-S8-aminomethyldihydrolipoyllysine + CO2. Reaction R03425.
Step 2: [Protein]-S8-aminomethyldihydrolipoyllysine + Tetrahydrofolate <=> Dihydrolipoylprotein + 5,10-Methylenetetrahydrofolate + Ammonia (R04125, EC 2.1.2.10). Catalysed by glycine cleavage system T protein (aminomethyltransferase): gcvT (ACG1VR_03405).
Step 3: Dihydrolipoylprotein => Lipoylprotein. Dihydrolipoylprotein + NAD+ <=> Lipoylprotein + NADH + H+ (R03815, EC 1.8.1.4). Catalysed by dihydrolipoyl dehydrogenase: lpdA (ACG1VR_19165).
Step 4: From the substrate of step 2: Glycine + Tetrahydrofolate => Ammonia + 5,10-Methylenetetrahydrofolate. Glycine + Tetrahydrofolate + NAD+ <=> 5,10-Methylenetetrahydrofolate + Ammonia + CO2 + NADH + H+ (R01221, EC 1.4.1.27). Catalysed by dihydrolipoyl dehydrogenase: lpdA; glycine cleavage system T protein (aminomethyltransferase): gcvT; glycine cleavage system H protein: gcvH (ACG1VR_03410).

[Further reactions]
- L-Serine => Pyruvate. L-Serine <=> Pyruvate + Ammonia (R00220, EC 4.3.1.19). Catalysed by threonine dehydratase: tdcB (ACG1VR_03320), ilvA (ACG1VR_22260).
- Choline => Betaine aldehyde. Choline + Acceptor <=> Betaine aldehyde + Reduced acceptor (R01025, EC 1.1.99.1). Catalysed by choline dehydrogenase: betA (ACG1VR_11845).
- L-Threonine <=> Glycine. L-Threonine <=> Glycine + Acetaldehyde (R00751, EC 4.1.2.48). Catalysed by threonine aldolase: ltaE (ACG1VR_15900).
- Glycine <=> L-2-Amino-3-oxobutanoic acid. Acetyl-CoA + Glycine <=> CoA + L-2-Amino-3-oxobutanoic acid (R00371, EC 2.3.1.29). Catalysed by glycine C-acetyltransferase: kbl (ACG1VR_22595).
- Aminoacetone => Methylglyoxal. Aminoacetone + H2O + Oxygen <=> Methylglyoxal + Ammonia + Hydrogen peroxide (R02529, EC 1.4.3.21). Catalysed by primary-amine oxidase: tynA (ACG1VR_11035).
- Glycine <=> L-Allothreonine. L-Allothreonine <=> Glycine + Acetaldehyde (R06171, EC 4.1.2.48). Catalysed by threonine aldolase: ltaE.
- L-Allothreonine => L-2-Amino-3-oxobutanoic acid. L-Allothreonine + NADP+ <=> L-2-Amino-3-oxobutanoic acid + NADPH + H+ (R10851, EC 1.1.1.381). Catalysed by 3-hydroxy acid dehydrogenase / malonic semialdehyde reductase: ydfG (ACG1VR_11145).
- L-Threonine => 2-Oxobutanoate. L-Threonine <=> 2-Oxobutanoate + Ammonia (R00996, EC 4.3.1.19). Catalysed by threonine dehydratase: tdcB, ilvA.
- D-Serine <=> Pyruvate. D-Serine <=> Pyruvate + Ammonia (R00221, EC 4.3.1.18). Catalysed by D-serine dehydratase: dsdA (ACG1VR_00560).
- L-Serine => Phosphatidylserine. CDP-diacylglycerol + L-Serine <=> CMP + Phosphatidylserine (R01800, EC 2.7.8.8). Catalysed by CDP-diacylglycerol---serine O-phosphatidyltransferase: pssA (ACG1VR_04895).
- 2-Phospho-D-glycerate <=> 3-Phospho-D-glycerate (R01518, EC 5.4.2.11). Catalysed by 2,3-bisphosphoglycerate-dependent phosphoglycerate mutase: gpmA (ACG1VR_16680); 2,3-bisphosphoglycerate-dependent phosphoglycerate mutase: gpmB (ACG1VR_19730).
